Steroid degradation - Brevundimonas staleyi
KEGG pathway bsta00984
Organism: Brevundimonas staleyi (Prokaryotes > Bacteria > Alphaproteobacteria > Brevundimonas)
Derived from the reference map by orthology, which does not show that the pathway is active here.
Class: Metabolism > Xenobiotics biodegradation and metabolism

Reactions
* 3-[(3aS,4S,5R,7aS)-5-Hydroxy-7a-methyl-1-oxooctahydro-1H-inden-4-yl]-3-oxopropanoyl-CoA => Acetyl-CoA + (3aS,4S,5R,7aS)-5-Hydroxy-7a-methyl-1-oxooctahydro-1H-indene-4-carboxyl-CoA. 3-[(3aS,4S,5R,7aS)-5-Hydroxy-7a-methyl-1-oxooctahydro-1H-inden-4-yl]-3-oxopropanoyl-CoA + CoA <=> (3aS,4S,5R,7aS)-5-Hydroxy-7a-methyl-1-oxooctahydro-1H-indene-4-carboxyl-CoA + Acetyl-CoA (R13479, EC 2.3.1.16). Catalysed by acetyl-CoA acyltransferase: ACETK8_04165.
* 9-Carboxy-6-methyl-3,7-dioxononanoyl-CoA => Acetyl-CoA + 7-Carboxy-4-methyl-5-oxoheptanoyl-CoA. 9-Carboxy-6-methyl-3,7-dioxononanoyl-CoA + CoA <=> 7-Carboxy-4-methyl-5-oxoheptanoyl-CoA + Acetyl-CoA (R13483, EC 2.3.1.16). Catalysed by acetyl-CoA acyltransferase: ACETK8_04165.
* (25R)-3-Oxocholest-4-en-26-oyl-CoA <=> (25S)-3-Oxocholest-4-en-26-oyl-CoA (R13462, EC 5.1.99.4). Catalysed by alpha-methylacyl-CoA racemase: ACETK8_15960.
* 3,24-Dioxocholest-4-en-26-oyl-CoA => Propanoyl-CoA + 3-Oxochol-4-en-24-oyl-CoA. 3,24-Dioxocholest-4-en-26-oyl-CoA + CoA <=> 3-Oxochol-4-en-24-oyl-CoA + Propanoyl-CoA (R13467, EC 2.3.1.16). Catalysed by acetyl-CoA acyltransferase: ACETK8_04165.
* 3,22-Dioxochol-4-en-24-oyl-CoA => Acetyl-CoA + 3-Oxopregnene-20-carboxyl-CoA. 3,22-Dioxochol-4-en-24-oyl-CoA + CoA <=> 3-Oxopregnene-20-carboxyl-CoA + Acetyl-CoA (R13471, EC 2.3.1.16). Catalysed by acetyl-CoA acyltransferase: ACETK8_04165.
